O-glycan degradation in Campylobacter curvus DSM 6644
Subsystem of AGORA2 Campylobacter curvus DSM 6644, a genome-scale metabolic model of Campylobacter curvus DSM 6644, version 2.01. It holds 4 reactions and 1 gene.

- CMP-N-acetyl-beta-neuraminate(2-) + ganglioside GM1 <=> CMP + GD1b + H+ in the cytosol. GD1b synthase, encoded by C514_RS0107360.
- N-Acetyl-D-galactosaminyl-1,4-beta-N-acetylneuraminyl-2,3-alpha-D- galactosyl-1,4-beta-D-glucosylceramide + CMP-N-acetyl-beta-neuraminate(2-) <=> CMP + GD2 + H+ in the cytosol. GD2 synthase, encoded by C514_RS0107360.
- CMP-N-acetyl-beta-neuraminate(2-) + GT1a <=> CMP + GQ1 + H+ in the cytosol. GQ1 synthase, encoded by C514_RS0107360.
- CMP-N-acetyl-beta-neuraminate(2-) + N-acetylneuraminosyl-D-galactosyl-N-acetyl-D-galactosaminyl-(N-acetylneuraminosyl)-D-galactosyl-D-glucosylceramide dianion <=> CMP + GT1b + H+ in the cytosol. GT1b synthase, encoded by C514_RS0107360.